RHOBTB1
Organism: Homo sapiens

Predicted complexes listed under this subunit:
1. PXDNL, RHOBTB1 [hu.MAP3]
2. RHOBTB1, BPIFA2 [hu.MAP2]